Regulation of insulin secretion

Organism: Dictyostelium discoideum
Source: Reactome R-DDI-422356; GO: regulation of insulin secretion (GO:0050796)

Inferred computationally, by protein orthology, from the curated human pathway; names of forms and residue numbers follow that pathway's proteins.

PMID: 16556766, 11815463, 11078440, 18200017, 16321791

Part of: Integration of energy metabolism
Sub-pathways:
- Free fatty acids regulate insulin secretion
- Acetylcholine regulates insulin secretion
- Glucagon-like Peptide-1 (GLP1) regulates insulin secretion

Steps:

(1) Transport of Extracellular Glucose to the Cytosol by GLUT1 and GLUT2
Glc [extracellular region] → Glc [cytosol]
Enzyme or catalyst: GLUT1,2 [plasma membrane], D-glucose transmembrane transporter activity
Where:
  Glc = D-glucopyranose
  GLUT1,2 = any of GLUT1 / SLC2A1 tetramer, GLUT2 / SLC2A2 tetramer
  GLUT1 / SLC2A1 tetramer = complex of 4 symA(1-492)
  GLUT2 / SLC2A2 tetramer = complex of 4 Homologues of SLC2A2
  Homologues of SLC2A2 = any of symA(1-524), SLC2A2 (DDB_G0277773)
PMID: 9751501, 8457197, 8987985, 7589840, 7593639, 7929812, 17380317, 8027028, 11780755

Members (sub-pathways included) (48): DDB_G0277773, DDB_G0288795, gbqA, gefA, gefAA, gefB, gefBB, gefC, gefD, gefE, gefF, gefG, gefH, gefI, gefJ, gefK, gefL, gefM, gefO, gefP, gefQ, gefR, gefS, gefV, gefW, gefY, gpaA, gpaB, gpaC, gpaD, gpaE, gpaF, gpaG, gpaH, gpaJ, gpaK, gpaL, iplA, lmpA, lmpB, lmpC, pkaC, pkaD, pkbA, pkgD, plc, rapA, symA